beta-Lactam resistance - Vreelandella neptunia ATCC BAA-805
KEGG pathway hnp01501
Organism: Vreelandella neptunia ATCC BAA-805 (Prokaryotes > Bacteria > other Gammaproteobacteria > Vreelandella)
Genes are placed on KEGG's reference pathway by orthology. The organism may not use every step.
Class: Human Diseases > Drug resistance: antimicrobial

The beta-lactam antibiotics are the most widely used group of antibiotics, which exert their effect by interfering with the structural crosslinking of peptidoglycans in bacterial cell walls. Over the past decades, a rapid increase in the number of beta-lactam-resistant clinical isolates is observed. Bacterial resistance to beta-lactam antibiotics can be achieved by any of the following strategies: producing inactivating enzymes called beta-lactamases, altering the beta-lactam targets of penicillin-binding proteins (PBPs), reducing transport of beta-lactams into the periplasmic space via changes in porins, and using the mechanisms for exclusion of beta-lactams by way of efflux pumps. Resistance may result from intrinsic properties of organisms, through gene mutations, and through plasmid- and transposon-specified genes.

## Interactions and regulation (reference wiring, genes placed by orthology)
- UDPMurNAc(oyl-L-Ala-D-gamma-Glu-L-Lys-D-Ala-D-Ala) inhibits SR894_00785 [ampR].
- SR894_00785 [ampR] represses expression of ampC.
- ampC inhibits beta-Lactam antibiotics.
- beta-Lactam antibiotics indirectly activates SR894_08255 [ampG].
- SR894_08255 [ampG] indirectly activates nagZ.
- nagZ indirectly inhibits SR894_00785 [ampR].

## Genes
- SR894_08255: MFS transporter [K08218]
- nagZ (SR894_09350): beta-N-acetylhexosaminidase [K01207; EC 3.2.1.52]
- SR894_00785: LysR family transcriptional regulator [K17850]
- ampC (SR894_00780): class [K01467; EC 3.5.2.6]
